A KEGG organism pathway
Organism: Oncorhynchus kisutch (coho salmon) (Eukaryotes > Animals > Fishes > other Teleostei)
Projected from a reference pathway through KEGG orthologs, so not all of it need apply to this organism.

Interactions and regulation (reference wiring, genes placed by orthology):
Key: -> activation, -| inhibition, => induced expression, =| repressed expression, --- binding, -+- dissociation, ..> indirect effect, -/- lost interaction, ... state change.
109871972 [EGFR] group (109871972 [EGFR], 109874573 [EGFR], 109899305 [EGFR], 109909822 [EGFR]) -> grb2a group (grb2a, 109888563 [GRB2], 109893524 [GRB2], 109898661 [GRB2])
sos2 group (sos2, 109875516 [SOS], 109884630 [SOS], 109890321 [SOS]) --- grb2a group
kras/zgc:55558/109889513 [KRAS] --- grb2a group
kras/zgc:55558/109889513 [KRAS] -> 109886565 [BRAF]/116366651 [BRAF]
109886565 [BRAF]/116366651 [BRAF] phosphorylates map2k1
map2k1 phosphorylates 109881705 [ERK] group (109881705 [ERK], 109882760 [ERK], 109893105 [ERK], 109898211 [ERK])
109881705 [ERK] group phosphorylates 109905795 [ETS1]
109881705 [ERK] group -| 109910311 [ETV6_7]

Genes:
piwil1 (109878785): aubergine [K02156]
piwil2 (109881639): aubergine [K02156]
109886059: formin-2 isoform X1 [K02184]
116359728: formin-2-like isoform X1 [K02184]
109882970: neurogenic locus notch homolog protein 1 [K02599]
109905795: protein c-ets-1-B isoform X1 [K02678]
109875516: son of sevenless homolog 1-like isoform X1 [K03099]
109884630: LOW QUALITY PROTEIN: son of sevenless homolog 2-like [K03099]
109890321: son of sevenless homolog 1 isoform X1 [K03099]
sos2 (109904630): son of sevenless homolog 2 isoform X1 [K03099]
109910311: transcription factor ETV6 isoform X1 [K03211]
109871972: epidermal growth factor receptor-like isoform X1 [K04361; EC 2.7.10.1]
109874573: epidermal growth factor receptor-like [K04361; EC 2.7.10.1]
109899305: melanoma receptor tyrosine-protein kinase [K04361; EC 2.7.10.1]
109909822: melanoma receptor tyrosine-protein kinase [K04361; EC 2.7.10.1]
grb2a (109865803): growth factor receptor-bound protein 2-like [K04364]
109888563: growth factor receptor-bound protein 2-like [K04364]
109893524: growth factor receptor-bound protein 2 [K04364]
109898661: growth factor receptor-bound protein 2 isoform X1 [K04364]
109886565: serine/threonine-protein kinase B-raf isoform X1 [K04365; EC 2.7.11.1]
116366651: serine/threonine-protein kinase B-raf-like isoform X1 [K04365; EC 2.7.11.1]
map2k1 (109883542): dual specificity mitogen-activated protein kinase kinase 1 [K04368; EC 2.7.12.2]
109881705: mitogen-activated protein kinase 1 isoform X1 [K04371; EC 2.7.11.24]
109882760: mitogen-activated protein kinase 1-like isoform X1 [K04371; EC 2.7.11.24]
109893105: mitogen-activated protein kinase 1-like [K04371; EC 2.7.11.24]
109898211: mitogen-activated protein kinase 1 [K04371; EC 2.7.11.24]
kras (109867582): GTPase KRas isoform X2 [K07827]
zgc:55558 (109877667): GTPase HRas-like [K07827]
109889513: GTPase KRas isoform X1 [K07827]
109897894: neurogenic locus notch homolog protein 2-like isoform X1 [K20994]
109898546: neurogenic locus notch homolog protein 2-like isoform X1 [K20995]

Name of this pathway: Dorso-ventral axis formation - Oncorhynchus kisutch (coho salmon)
KEGG pathway oki04320
Class: Organismal Systems > Development and regeneration
